A KEGG organism pathway
Organism: Blastococcus montanus (Prokaryotes > Bacteria > Actinomycetota > Blastococcus)
Derived from the reference map by orthology, which does not show that the pathway is active here.
Only part of this genome's gene assignments is listed here.

## Reactions
* L-Tyrosine <=> 3-(4-Hydroxyphenyl)pyruvate. L-Tyrosine + 2-Oxoglutarate <=> 3-(4-Hydroxyphenyl)pyruvate + L-Glutamate (R00734, EC 2.6.1.9). Catalysed by histidinol-phosphate aminotransferase: hisC (ABDB74_17610).

Name of this pathway: Novobiocin biosynthesis - Blastococcus montanus
KEGG pathway bmon00401
Class: Metabolism > Biosynthesis of other secondary metabolites
